Lipoprotein biosynthesis (diacylglyceryl transfer) in Acidiphilium rubrum

Class: Protein modification. Proteins placed by automatic annotation (unreviewed entries).

Member: phosphatidylglycerol--prolipoprotein diacylglyceryl transferase (EC 2.5.1.145). Genes: lgt (SAMN05421828_11434, A0A8G2CLK2)
  L-cysteinyl-[prolipoprotein] + a 1,2-diacyl-sn-glycero-3-phospho-(1'-sn-glycerol) = an S-1,2-diacyl-sn-glyceryl-L-cysteinyl-[prolipoprotein] + sn-glycerol 1-phosphate + H(+) [RHEA:56712]
